Organism: Aaosphaeria arxii CBS 175.79. Proteins placed by automatic annotation (unreviewed entries).

Sub-pathway: (S)-3-hydroxy-3-methylglutaryl-CoA from 3-isovaleryl-CoA
Step 2 of 3: methylcrotonoyl-CoA carboxylase (EC 6.4.1.4). Genes: BU24DRAFT_369538 (A0A6A5XRU5)
  3-methylbut-2-enoyl-CoA + hydrogencarbonate + ATP = 3-methyl-(2E)-glutaconyl-CoA + ADP + phosphate + H(+) [RHEA:13589]

Not placed at a step:
Member: propionyl-CoA carboxylase (EC 6.4.1.3). Genes: BU24DRAFT_444985 (A0A6A5X9N2)
  butanoyl-CoA + hydrogencarbonate + ATP = (2S)-ethylmalonyl-CoA + ADP + phosphate + H(+) [RHEA:59520]
  propanoyl-CoA + hydrogencarbonate + ATP = (S)-methylmalonyl-CoA + ADP + phosphate + H(+) [RHEA:23720]

Pathway: L-leucine degradation (amino-acid degradation) in Aaosphaeria arxii CBS 175.79.
